Gut microbiome atlas model msp_0770: Phenylalanine, tyrosine and tryptophan biosynthesis
Organism: unclassified Lachnoclostridium (metagenomic species pangenome msp_0770)
18 reactions.
The model file names no subsystems; reactions are grouped by the subsystem or pathway that their identifiers have in BiGG, VMH, KEGG or MetaCyc, so a group may be only a fragment of its pathway.

1. L-Serine hydro-lyase (adding indoleglycerol-phosphate) (rxn00474), EC 4.2.1.20
   L-Serine + indol → H2O + L-Tryptophan  (cytosol)

2. L-Arogenate hydro-lyase (decarboxylating) (rxn00490), EC 4.2.1.51, 4.2.1.91
   H+ + Pretyrosine → H2O + CO2 + L-Phenylalanine  (cytosol)

3. Phosphoenolpyruvate:D-erythrose-4-phosphate (rxn01332), EC 2.5.1.54, 4.1.2.15
   H2O + Phosphoenolpyruvate + D-Erythrose4-phosphate → Phosphate + H+ + DAHP  (cytosol)

4. 2-Dehydro-3-deoxy-D-arabino-heptonate 7-phosphate phosphate-lyase (rxn02212), EC 4.2.3.4, 4.6.1.3
   DAHP → Phosphate + H+ + 5-Dehydroquinate  (cytosol)

5. 3-Dehydroquinate hydro-lyase (rxn02213), EC 4.2.1.10
   5-Dehydroquinate → H2O + 3-Dehydroshikimate  (cytosol)

6. Shikimate:NADP+ 5-oxidoreductase (rxn01740), EC 1.1.1.25, 1.1.1.282
   NADP + Shikimate ⇌ NADPH + H+ + 3-Dehydroshikimate  (cytosol)

7. (1S,2R)-1-C-(indol-3-yl)glycerol 3-phosphate (rxn01682), EC 4.1.2.8, 4.2.1.20
   Glyceraldehyde3-phosphate + indol → Indoleglycerol phosphate  (cytosol)

8. ATP:shikimate 3-phosphotransferase (rxn01739), EC 2.7.1.71
   ATP + Shikimate → ADP + 3-phosphoshikimate  (cytosol)

9. Phosphoenolpyruvate:3-phosphoshikimate (rxn02476), EC 2.5.1.19
   Phosphoenolpyruvate + 3-phosphoshikimate ⇌ Phosphate + H+ + 5-O--1-Carboxyvinyl-3-phosphoshikimate  (cytosol)

10. 5-O-(1-Carboxyvinyl)-3-phosphoshikimate phosphate-lyase (rxn01255), EC 4.2.3.5
   5-O--1-Carboxyvinyl-3-phosphoshikimate → Phosphate + H+ + Chorismate  (cytosol)

11. Chorismate pyruvate-lyase (amino-accepting) (rxn00726), EC 4.1.3.27
   NH3 + Chorismate → H2O + Pyruvate + H+ + Anthranilate  (cytosol)

12. N-(5-Phospho-D-ribosyl)anthranilate:pyrophosphate (rxn00791), EC 2.4.2.18
   Anthranilate + PRPP → PPi + N-5-phosphoribosyl-anthranilate  (cytosol)

13. N-(5-Phospho-beta-D-ribosyl)anthranilate ketol-isomerase (rxn02508), EC 5.3.1.24
   N-5-phosphoribosyl-anthranilate ⇌ 1-(2-carboxyphenylamino)-1-deoxyribulose 5-phosphate  (cytosol)

14. 1-(2-Carboxyphenylamino)-1-deoxy-D-ribulose-5-phosphate (rxn02507), EC 4.1.1.48
   H+ + 1-(2-carboxyphenylamino)-1-deoxyribulose 5-phosphate → H2O + CO2 + Indoleglycerol phosphate  (cytosol)

15. Chorismate pyruvate-lyase (amino-accepting) (rxn00727), EC 4.1.3.27
   L-Glutamine + Chorismate → Pyruvate + L-Glutamate + H+ + Anthranilate  (cytosol)

16. Chorismate pyruvatemutase (rxn01256), EC 5.4.99.5
   Chorismate → Prephenate  (cytosol)

17. Prephenate hydro-lyase (decarboxylating) (rxn01000), EC 4.2.1.51, 4.2.1.91
   H+ + Prephenate → H2O + CO2 + Phenylpyruvate  (cytosol)

18. Prephenate:NAD+ oxidoreductase(decarboxylating) (rxn01268), EC 1.3.1.12, 1.3.1.43, 1.3.1.52
   NAD + Prephenate → NADH + CO2 + p-hydroxyphenylpyruvate  (cytosol)